Glycerol degradation via glycerol kinase pathway in Actinomyces slackii

Class: Polyol metabolism. Proteins placed by automatic annotation (unreviewed entries).

Sub-pathway: sn-glycerol 3-phosphate from glycerol
Step 1 of 1: glycerol kinase (EC 2.7.1.30). Genes: glpK (NCTC11923_02670, A0A3S4SRG4)
  glycerol + ATP = sn-glycerol 3-phosphate + ADP + H(+) [RHEA:21644]
